One subsystem of EMBL GEMs Verminephrobacter eiseniae EF01 2, a genome-scale metabolic model of Verminephrobacter eiseniae EF01 2: 13 reactions and 20 genes.
The model file names no subsystems; reactions are grouped by the subsystem or pathway that their identifiers have in BiGG, VMH, KEGG or MetaCyc, so a group may be only a fragment of its pathway.

- L-Aspartate 4-semialdehyde + NADP+ + Phosphate <-> 4-Phospho-L-aspartate + H+ + NADPH in the cytosol. Aspartate-semialdehyde dehydrogenase (EC 1.2.1.11), encoded by WP_011812540.1.
- L-Aspartate + ATP <-> 4-Phospho-L-aspartate + ADP in the cytosol. Aspartate kinase (EC 2.7.2.4), encoded by WP_011812605.1.
- L-Allo-threonine + NADP+ <-> L-2-Amino-3-oxobutanoate + H+ + NADPH in the cytosol. L-allo-threonine dehydrogenase (EC 1.1.1.381), encoded by WP_011811078.1.
- L-Aspartate 4-semialdehyde + Pyruvate -> 2,3-Dihydrodipicolinate + H+ + 2 H2O in the cytosol. Dihydrodipicolinate synthase, encoded by WP_011808518.1 or WP_011808982.1 or WP_011810117.1 or WP_011810479.1 or WP_011811805.1 or WP_011812364.1.
- 2,3-Dihydrodipicolinate + H+ + NADPH -> NADP+ + 2,3,4,5-Tetrahydrodipicolinate in the cytosol. Dihydrodipicolinate reductase (NADPH) (EC 1.3.1.26), encoded by WP_011808857.1.
- H2O + Succinyl-CoA + 2,3,4,5-Tetrahydrodipicolinate -> CoA + N-Succinyl-2-L-amino-6-oxoheptanedioate in the cytosol. Tetrahydrodipicolinate succinylase (EC 2.3.1.117), encoded by WP_011808085.1 or WP_011808488.1.
- 2-Oxoglutarate + N-Succinyl-LL-2,6-diaminoheptanedioate <-> L-Glutamate + N-Succinyl-2-L-amino-6-oxoheptanedioate in the cytosol. Succinyldiaminopimelate transaminase (EC 2.6.1.17), encoded by WP_011808084.1.
- ATP + L-Homoserine -> ADP + H+ + O-Phospho-L-homoserine in the cytosol. Homoserine kinase (EC 2.7.1.39), encoded by WP_011809602.1.
- H2O + O-Phospho-L-homoserine -> Phosphate + L-Threonine in the cytosol. Threonine synthase (EC 4.2.3.1), encoded by WP_011810406.1.
- H2O + N-Succinyl-LL-2,6-diaminoheptanedioate -> LL-2,6-Diaminoheptanedioate + Succinate in the cytosol. Succinyl-diaminopimelate desuccinylase (EC 3.5.1.18), encoded by WP_011808087.1 or WP_011808540.1.
- LL-2,6-Diaminoheptanedioate <-> Meso-2,6-Diaminoheptanedioate in the cytosol. Diaminopimelate epimerase (EC 5.1.1.7), encoded by WP_011812235.1.
- Meso-2,6-Diaminoheptanedioate + H+ -> CO2 + L-Lysine in the cytosol. Diaminopimelate decarboxylase (EC 4.1.1.20), encoded by WP_011812437.1.
- H+ + L-Lysine -> 1,5-Diaminopentane + CO2 in the cytosol. Lysine decarboxylase (EC 4.1.1.18), encoded by WP_011811210.1.

Genes: WP_011812540.1, WP_011812605.1, WP_011811078.1, WP_011812437.1, WP_011812235.1, WP_011808857.1, WP_011808518.1, WP_011808982.1, WP_011810117.1, WP_011810479.1, WP_011811805.1, WP_011812364.1, WP_011809602.1, WP_011811210.1, WP_011808087.1, WP_011808540.1, WP_011808084.1, WP_011808085.1, WP_011808488.1, WP_011810406.1

Subsystem: Threonine and Lysine Metabolism